MapMan bin: Cell wall organisation > cellulose > cellulose synthase complex (CSC) > CSC components > class-A endo-1,4-beta-glucanase (KOR)
Species: Aegilops tauschii
Database: MapMan bin assignment (PLAZA 5.0)
Identifier: 21.1.1.1.2
Parent bin: Cell wall organisation > cellulose > cellulose synthase complex (CSC) > CSC components

Genes assigned to this bin (4):
- AET4Gv20137200
- AET3Gv20055400
- AET2Gv20792900
- AET4Gv20458900
